Coenzyme A biosynthesis in Rhizobium azibense

Class: Cofactor biosynthesis. Proteins placed by automatic annotation (unreviewed entries).

Sub-pathway: CoA from (R)-pantothenate
Step 1 of 5: pantothenate kinase (EC 2.7.1.33). Genes: coaA (EV130_10719, A0A4V2VB62)
  (R)-pantothenate + ATP = (R)-4'-phosphopantothenate + ADP + H(+) [RHEA:16373]
Step 3 of 5: phosphopantothenoylcysteine decarboxylase (EC 4.1.1.36); phosphopantothenate--cysteine ligase (CTP) (EC 6.3.2.5). Genes: coaBC (EV130_104283, A0A4R3QX33)
  N-[(R)-4-phosphopantothenoyl]-L-cysteine + H(+) = (R)-4'-phosphopantetheine + CO2 [RHEA:16793]
  (R)-4'-phosphopantothenate + L-cysteine + CTP = N-[(R)-4-phosphopantothenoyl]-L-cysteine + CMP + diphosphate + H(+) [RHEA:19397]
Step 4 of 5: pantetheine-phosphate adenylyltransferase (EC 2.7.7.3). Genes: coaD (EV130_11214, A0A4R3QGH4)
  (R)-4'-phosphopantetheine + ATP + H(+) = 3'-dephospho-CoA + diphosphate [RHEA:19801]
Step 5 of 5: dephospho-CoA kinase (EC 2.7.1.24). Genes: coaE (EV130_10753, A0A4R3QRC2)
  3'-dephospho-CoA + ATP = ADP + CoA + H(+) [RHEA:18245]
